A KEGG organism pathway
Organism: Iamia majanohamensis (Prokaryotes > Bacteria > Actinomycetota > Iamia)
The steps and any description are KEGG's general ones. This genome's genes are matched to them by orthology.

Reactions:
  1-Acyl-sn-glycerol 3-phosphate => Phosphatidate. Phosphatidate + CoA <=> 1-Acyl-sn-glycerol 3-phosphate + Acyl-CoA (R02241, EC 2.3.1.51). Catalysed by 1-acyl-sn-glycerol-3-phosphate acyltransferase: PO878_09455.
  1,2-Diacyl-sn-glycerol => Triacylglycerol. Triacylglycerol + CoA <=> 1,2-Diacyl-sn-glycerol + Acyl-CoA (R02251, EC 2.3.1.20). Catalysed by wax synthase / diacylglycerol O-acyltransferase: PO878_03640, PO878_08730, PO878_15080, PO878_16505, PO878_18720.
  Glycerol => sn-Glycerol 3-phosphate. ATP + Glycerol <=> ADP + sn-Glycerol 3-phosphate (R00847, EC 2.7.1.30). Catalysed by glycerol kinase: glpK (PO878_12180), PO878_14225.
  D-Glyceraldehyde <=> D-Glycerate. D-Glyceraldehyde + NAD+ + H2O <=> D-Glycerate + NADH + H+ (R01752, EC 1.2.1.3). Catalysed by aldehyde dehydrogenase (NAD+): PO878_01870, PO878_10675, PO878_15985, PO878_16605.
  D-Glycerate => 2-Phospho-D-glycerate. D-Glycerate + ATP <=> 2-Phospho-D-glycerate + ADP (R08572, EC 2.7.1.165). Catalysed by glycerate 2-kinase: PO878_03525.
  Acyl-[acyl-carrier protein] => Acyl phosphate. Acyl-[acyl-carrier protein] + Orthophosphate <=> Acyl phosphate + Acyl-carrier protein (R12240, EC 2.3.1.274). Catalysed by phosphate acyltransferase: plsX (PO878_06630).

Compounds on the reference map, across all species:
UDP-glucose; Acyl-CoA; sn-Glycerol 3-phosphate; D-Glucose 1-phosphate; Glycerone phosphate; Glycerol; Fatty acid; Acyl-[acyl-carrier protein]; Glycerone; 3-Phospho-D-glycerate; D-Glycerate; Phosphatidate; Triacylglycerol; D-Glyceraldehyde; 2-Phospho-D-glycerate; 1,2-Diacyl-sn-glycerol; 1-Acyl-sn-glycerol 3-phosphate; 3-Hydroxypropanal; 1-Acylglycerol; Acyl phosphate; Propane-1,3-diol; 1,2-Diacyl-3-beta-D-galactosyl-sn-glycerol; 3-D-Glucosyl-1,2-diacylglycerol; 2-Acyl-3-O-(beta-D-galactosyl)-sn-glycerol; 1,2-Diacyl-3-[3-(alpha-D-N-acetylneuraminyl)-beta-D-galactosyl]-sn-glycerol; 3-beta-D-Galactosyl-sn-glycerol; Digalactosyl-diacylglycerol; Acyl1-monogalactosyl-diacylglycerol; Diglucosyldiacylglycerol; Glycerophosphoglycoglycerolipid; Lipoteichoic acid; 1,2-Diacyl-3-alpha-D-glucosyl-sn-glycerol; alpha-Kojibiosyldiacylglycerol; UDP-6-sulfoquinovose; Sulfoquinovosyldiacylglycerol; Glycerophosphoglycoglycerolipid; Lipoteichoic acid; 1,2-Diacyl-3-O-[beta-D-galactosyl-(1->6)-beta-D-galactosyl]-sn-glycerol

Name of this pathway: Glycerolipid metabolism - Iamia majanohamensis
KEGG pathway ima00561
Class: Metabolism > Lipid metabolism

Related pathways:
  Glycolysis / Gluconeogenesis; Fatty acid degradation; Glycerophospholipid metabolism
